Sulfur relay system - Streptomyces pactum
KEGG pathway spac04122
Organism: Streptomyces pactum (Prokaryotes > Bacteria > Actinomycetota > Streptomyces)
Genes are placed on KEGG's reference pathway by orthology. The organism may not use every step.
Class: Genetic Information Processing > Folding, sorting and degradation

Ubiquitin and ubiquitin-like proteins (Ubls) are signalling messengers that control many cellular functions, such as cell proliferation, apoptosis, and DNA repair. It is suggested that Ub-protein modification evolved from prokaryotic sulfurtransfer systems. Molybdenum cofactor (Moco) and thiamin are sulfur-containing cofactors whose biosynthesis includes a key sulfur transfer step that uses unique sulfur carrier proteins, MoaD and ThiS. Ubiquitin, MoaD, and ThiS are all structurally related proteins whose C-termini are activated through adenylation by homologous E1-like enzymes. s2T biosynthesis may share similar chemistry with Moco and thiamin synthesis. In Saccharomyces cerevisiae, Urm1 and Uba4 function as part of a ubl protein conjugation system, though they have sequence homology to bacterial sulfur-transfer enzymes and the ability to function in sulfur transfer.

## Interactions and regulation (reference wiring, genes placed by orthology)
- B1H29_02500 [iscS]/B1H29_11195 [iscS]/B1H29_26565 [iscS] activates B1H29_09530 [TST]/B1H29_20035 [TST].
- B1H29_02500 [iscS]/B1H29_11195 [iscS]/B1H29_26565 [iscS] activates B1H29_02485 [tusA].
- B1H29_20015 [moaD]/B1H29_20655 [moaD]/B1H29_22935 [moaD] binds B1H29_12680 [moeZR].
- B1H29_20015 [moaD]/B1H29_20655 [moaD]/B1H29_22935 [moaD] activates B1H29_12560 [MOCS2B].
- B1H29_02500 [iscS]/B1H29_11195 [iscS]/B1H29_26565 [iscS] activates B1H29_12680 [moeZR].

## Genes
- B1H29_02500: cysteine desulfurase NifS [K04487; EC 2.8.1.7]
- B1H29_11195: cysteine desulfurase NifS [K04487; EC 2.8.1.7]
- B1H29_26565: cysteine desulfurase [K04487; EC 2.8.1.7]
- B1H29_09530: sulfurtransferase [K01011; EC 2.8.1.1, 2.8.1.2]
- B1H29_20035: sulfurtransferase [K01011; EC 2.8.1.1, 2.8.1.2]
- B1H29_02485: redox protein, regulator of disulfide bond formation [K04085; EC 2.8.1.-]
- B1H29_11185: tRNA(5-methylaminomethyl-2-thiouridylate)-methyltransferase [K00566; EC 2.8.1.13]
- B1H29_12560: molybdopterin biosynthesis protein MoeE [K03635; EC 2.8.1.12]
- B1H29_28400: cyclic pyranopterin phosphate synthase [K03639; EC 4.1.99.22]
- B1H29_20015: molybdopterin synthase sulfur carrier subunit [K03636]
- B1H29_20655: molybdopterin synthase sulfur carrier subunit [K03636]
- B1H29_22935: molybdopterin synthase sulfur carrier subunit [K03636]
- B1H29_12680: adenylyltransferase/sulfurtransferase MoeZ [K21147; EC 2.7.7.80, 2.7.7.-, 2.8.1.11, 2.8.1.-]
- B1H29_21565: molybdenum cofactor biosynthesis protein C [K03637; EC 4.6.1.17]
- B1H29_26815: thiamine biosynthesis protein ThiS [K03154]
- cysM (B1H29_22940): cysteine synthase B [K21148; EC 2.5.1.113]
- B1H29_35220: pyridoxal-5'-phosphate-dependent protein subunit beta [K21148; EC 2.5.1.113]
- B1H29_22925: peptidase [K21140; EC 3.13.1.6]
